Organism: Vanilla planifolia
Source: MapMan bin assignment (PLAZA 5.0)

Genes assigned to this bin (1):
- HPP92_004186

MapMan bin: Cell cycle organisation > DNA replication > maturation > ribonuclease H2 complex > subunit C
Identifier: 13.2.4.1.3
Parent bin: Cell cycle organisation > DNA replication > maturation > ribonuclease H2 complex
